Citrate cycle (TCA cycle) - Nitrosopumilus zosterae
KEGG pathway nzt00020
Organism: Nitrosopumilus zosterae (Prokaryotes > Archaea > Nitrososphaerota > Nitrosopumilus)
The steps and any description are KEGG's general ones. This genome's genes are matched to them by orthology.
Class: Metabolism > Carbohydrate metabolism

[Citrate cycle, first carbon oxidation, oxaloacetate => 2-oxoglutarate (module M00010, complete in this genome)]
(1) Oxaloacetate + Acetyl-CoA <=> Citrate. Citrate + CoA <=> Acetyl-CoA + H2O + Oxaloacetate (R00351, EC 2.3.3.1). Catalysed by citrate synthase: NZOSNM25_000784.
(2) Citrate <=> Isocitrate. Citrate <=> cis-Aconitate + H2O (R01325, EC 4.2.1.3). Catalysed by aconitate hydratase: NZOSNM25_000312. Then: Isocitrate <=> cis-Aconitate + H2O (R01900, EC 4.2.1.3). Catalysed by aconitate hydratase: NZOSNM25_000312. Alternatively: Citrate <=> Isocitrate (R01324, EC 4.2.1.3). Catalysed by aconitate hydratase: NZOSNM25_000312.
(3) Isocitrate <=> 2-Oxoglutarate. Isocitrate + NAD+ <=> 2-Oxoglutarate + CO2 + NADH + H+ (R00709, EC 1.1.1.41). Catalysed by isocitrate dehydrogenase (NAD+): NZOSNM25_000405.

[Citrate cycle (TCA cycle, Krebs cycle) (module M00009, partly present)]
(1) Acetyl-CoA + Oxaloacetate <=> Citrate. Reaction R00351 (NZOSNM25_000784), as in step 1 of module M00010.
(2) Citrate <=> Isocitrate. Reaction R01325 (NZOSNM25_000312), as in step 2 of module M00010. Then: Reaction R01900 (NZOSNM25_000312), as in step 2 of module M00010. Alternatively: Reaction R01324 (NZOSNM25_000312), as in step 2 of module M00010.
(3) Isocitrate <=> 2-Oxoglutarate. Reaction R00709 (NZOSNM25_000405), as in step 3 of module M00010.
(4) 2-Oxoglutarate + Enzyme N6-(lipoyl)lysine => [Dihydrolipoyllysine-residue succinyltransferase] S-succinyldihydrolipoyllysine. Reaction R00621 then R03316 or R01700. No gene is listed for this step.
(5) [Dihydrolipoyllysine-residue succinyltransferase] S-succinyldihydrolipoyllysine <=> Succinyl-CoA + Enzyme N6-(dihydrolipoyl)lysine. Reaction R02570. No gene is listed for this step.
(6) Enzyme N6-(dihydrolipoyl)lysine <=> Enzyme N6-(lipoyl)lysine. Reaction R07618. No gene is listed for this step.
* Alternative to steps 4-5: 2-Oxoglutarate <=> Succinyl-CoA. 2 Reduced ferredoxin + Succinyl-CoA + CO2 + 2 H+ <=> 2 Oxidized ferredoxin + 2-Oxoglutarate + CoA (R01197, EC 1.2.7.11, 1.2.7.3). Catalysed by 2-oxoglutarate/2-oxoacid ferredoxin oxidoreductase subunit alpha: NZOSNM25_001609; 2-oxoglutarate/2-oxoacid ferredoxin oxidoreductase subunit beta: NZOSNM25_001608.
(7) Succinyl-CoA <=> Succinate. ATP + Succinate + CoA <=> ADP + Orthophosphate + Succinyl-CoA (R00405, EC 6.2.1.5). Catalysed by succinyl-CoA synthetase alpha subunit: NZOSNM25_000690; succinyl-CoA synthetase beta subunit: NZOSNM25_000689.
(8) Succinate <=> Fumarate. Quinone + Succinate <=> Hydroquinone + Fumarate (R02164, EC 1.3.5.1). Catalysed by succinate dehydrogenase flavoprotein subunit: NZOSNM25_001797; succinate dehydrogenase iron-sulfur subunit: NZOSNM25_001794; succinate dehydrogenase cytochrome b subunit: NZOSNM25_001796; succinate dehydrogenase membrane anchor subunit: NZOSNM25_001795.
(9) Fumarate <=> (S)-Malate. Reaction R01082. No gene is listed for this step.
(10) (S)-Malate <=> Oxaloacetate. (S)-Malate + NAD+ <=> Oxaloacetate + NADH + H+ (R00342, EC 1.1.1.37). Catalysed by malate dehydrogenase: NZOSNM25_001327, NZOSNM25_001704.

[Further reactions]
* Pyruvate <=> Acetyl-CoA. 2 Reduced ferredoxin + Acetyl-CoA + CO2 + 2 H+ <=> 2 Oxidized ferredoxin + Pyruvate + CoA (R01196, EC 1.2.7.11). Catalysed by 2-oxoglutarate/2-oxoacid ferredoxin oxidoreductase subunit alpha: NZOSNM25_001609; 2-oxoglutarate/2-oxoacid ferredoxin oxidoreductase subunit beta: NZOSNM25_001608.
* Oxaloacetate => Phosphoenolpyruvate. ATP + Oxaloacetate <=> ADP + Phosphoenolpyruvate + CO2 (R00341, EC 4.1.1.49). Catalysed by phosphoenolpyruvate carboxykinase (ATP): NZOSNM25_001646.

[Modules complete in this genome]
* Citrate cycle, first carbon oxidation, oxaloacetate => 2-oxoglutarate (M00010)
* Gluconeogenesis, oxaloacetate => fructose-6P (M00003)
